MapMan bin: Solute transport > channels > mechanosensitive ion channel (MSL)
Species: Cenchrus purpureus
Database: MapMan bin assignment (PLAZA 5.0)
Identifier: 24.3.5
Parent bin: Solute transport > channels

Genes assigned to this bin (14):
GWHGAORA016933, GWHGAORA021742, GWHGAORA021755, GWHGAORA021846, GWHGAORA024758, GWHGAORA024813, GWHGAORA024836, GWHGAORA028039, GWHGAORA053197, GWHGAORA056436, GWHGAORA060165, GWHGAORA060241, GWHGAORA062634, GWHGAORA062769
